L-proline biosynthesis in Paraphotobacterium marinum

Class: Amino-acid biosynthesis. Proteins placed by automatic annotation (unreviewed entries).

Sub-pathway: L-glutamate 5-semialdehyde from L-glutamate
Step 1 of 2: glutamate 5-kinase (EC 2.7.2.11). Genes: proB (CF386_05420, A0A220VEX9)
  L-glutamate + ATP = L-glutamyl 5-phosphate + ADP [RHEA:14877]
Step 2 of 2: glutamate-5-semialdehyde dehydrogenase (EC 1.2.1.41). Genes: proA (CF386_05425, A0A220VDK7)
  L-glutamate 5-semialdehyde + phosphate + NADP(+) = L-glutamyl 5-phosphate + NADPH + H(+) [RHEA:19541]

Sub-pathway: L-proline from L-glutamate 5-semialdehyde
Step 1 of 1: pyrroline-5-carboxylate reductase (EC 1.5.1.2). Genes: proC (CF386_08505, A0A220VFM1)
  L-proline + NAD(+) = (S)-1-pyrroline-5-carboxylate + NADH + 2 H(+) [RHEA:14105]
  L-proline + NADP(+) = (S)-1-pyrroline-5-carboxylate + NADPH + 2 H(+) [RHEA:14109]
